RNA processing > pre-mRNA splicing > spliceosome-associated non-snRNP factor activities > splicing factor (NSR)
Petunia axillaris, MapMan bin assignment (PLAZA 5.0)

Identifier: 16.2.6.6
Parent bin: RNA processing > pre-mRNA splicing > spliceosome-associated non-snRNP factor activities

Genes assigned to this bin (4):
Peaxi162Scf00263g00129, Peaxi162Scf00740g00329, Peaxi162Scf00075g00021, Peaxi162Scf00618g00220
